NAD metabolism in Candidatus Dorea massiliensis AP6
Subsystem of AGORA2 Candidatus Dorea massiliensis AP6, a genome-scale metabolic model of Candidatus Dorea massiliensis AP6, version 2.01. It holds 9 reactions and 8 genes.

reaction | equation | compartment | EC | gene rule | PMID
NAD Kinase | ATP + NAD+ -> ADP + H+ + NADP+ | cytosol | 2.7.1.23 | BN347_RS03655 | -
NAD kinase (dTTP) | dTTP + NAD+ -> dTDP + H+ + NADP+ | cytosol | 2.7.1.23 | BN347_RS03655 | -
Purine-Nucleoside Phosphorylase | phosphate + N-Ribosylnicotinamide <-> H+ + Nicotinamide + alpha-D-Ribose 1-phosphate | cytosol | 2.4.2.-, 2.4.2.1 | BN347_RS07725 or BN347_RS01940 or BN347_RS06120 | -
nicotinamidase | H2O + Nicotinamide -> Nicotinate + Ammonium | cytosol | 3.5.1.19 | BN347_RS06390 or BN347_RS04410 | -
NAPRTase | H+ + Nicotinate + 5-Phospho-alpha-D-ribose 1-diphosphate -> Nicotinate D-ribonucleotide + Diphosphate | cytosol | 2.4.2.11 | - | -
Nicotinate-Nucleotide Adenylyltransferase | ATP + H+ + Nicotinate D-ribonucleotide -> Deamino-NAD+ + Diphosphate | cytosol | 2.7.7.1, 2.7.7.18 | BN347_RS03285 | -
NAD Synthase (Glutamine-Hydrolysing) | ATP + Deamino-NAD+ + L-glutamine + H2O -> AMP + L-glutamate + H+ + NAD+ + Diphosphate | cytosol | 6.3.5.1 | - | -
Nicotinate-nucleotide dimethylbenzimidazole phosphoribosyltransferase | 5,6-Dimethylbenzimidazole + Nicotinate D-ribonucleotide -> N1-(5-Phospho-alpha-D-ribosyl)-5,6-dimethylbenzimidazole + H+ + Nicotinate | cytosol | 2.4.2.21 | BN347_RS16570 | -
nucleotide phosphatase | H+ + Nicotinate + alpha-D-Ribose 1-phosphate <-> Nicotinate D-ribonucleoside + phosphate | cytosol | 2.4.2.1 | BN347_RS07725 or BN347_RS06120 or BN347_RS01940 | -

Genes: BN347_RS03655, BN347_RS06390, BN347_RS04410, BN347_RS03285, BN347_RS16570, BN347_RS07725, BN347_RS06120, BN347_RS01940